A KEGG organism pathway
Organism: Acuticoccus sp. I52.16.1 (Prokaryotes > Bacteria > Alphaproteobacteria > Acuticoccus)
Derived from the reference map by orthology, which does not show that the pathway is active here.

## Genes
  MRB58_00980: GTP cyclohydrolase II [K01497; EC 3.5.4.25]
  MRB58_11775: glutamate decarboxylase [K01580; EC 4.1.1.15]
  MRB58_17650: 3-deoxy-7-phosphoheptulonate synthase class II [K01626; EC 2.5.1.54]
  MRB58_00610: AMP-binding protein [K01897; EC 6.2.1.3]
  MRB58_15140: AMP-binding protein [K01897; EC 6.2.1.3]
  MRB58_21260: AMP-binding protein [K01897; EC 6.2.1.3]
  MRB58_00605: ABC transporter ATP-binding protein [K01995]
  MRB58_01845: ABC transporter ATP-binding protein [K01995]
  MRB58_02000: branched-chain amino acid ABC transporter ATP-binding protein/permease [K01995, K01998]
  MRB58_02515: ABC transporter ATP-binding protein [K01995]
  MRB58_03720: ATP-binding cassette domain-containing protein [K01995]
  MRB58_04075: ABC transporter ATP-binding protein [K01995]
  MRB58_04525: ABC transporter ATP-binding protein [K01995]
  MRB58_05855: ABC transporter ATP-binding protein [K01995]
  MRB58_06055: ABC transporter ATP-binding protein [K01995]
  MRB58_06350: ABC transporter ATP-binding protein [K01995]
  MRB58_09755: branched-chain amino acid ABC transporter ATP-binding protein/permease [K01995, K01998]
  MRB58_10365: ABC transporter ATP-binding protein [K01995]
  MRB58_11910: ABC transporter ATP-binding protein [K01995]
  MRB58_12175: ABC transporter ATP-binding protein [K01995]
  MRB58_12315: ABC transporter ATP-binding protein [K01995]
  MRB58_12550: ABC transporter ATP-binding protein [K01995]
  MRB58_14195: ABC transporter ATP-binding protein [K01995]
  MRB58_14995: ABC transporter ATP-binding protein [K01995]
  MRB58_15940: ABC transporter ATP-binding protein [K01995]
  MRB58_17515: ABC transporter ATP-binding protein [K01995]
  MRB58_18955: branched-chain amino acid ABC transporter ATP-binding protein/permease [K01995, K01996, K01998]
  MRB58_19000: ABC transporter ATP-binding protein [K01995]
  MRB58_19470: ABC transporter ATP-binding protein [K01995]
  MRB58_23725: ABC transporter ATP-binding protein [K01995]
  MRB58_24185: ABC transporter ATP-binding protein [K01995]
  MRB58_00630: ABC transporter ATP-binding protein [K01996]
  MRB58_01995: ABC transporter ATP-binding protein [K01996]
  MRB58_02525: ABC transporter ATP-binding protein [K01996]
  MRB58_03715: ATP-binding cassette domain-containing protein [K01996]
  MRB58_04080: ABC transporter ATP-binding protein [K01996]
  MRB58_04530: ABC transporter ATP-binding protein [K01996]
  MRB58_05860: ABC transporter ATP-binding protein [K01996]
  MRB58_06050: ABC transporter ATP-binding protein [K01996]
  MRB58_06340: ABC transporter ATP-binding protein [K01996]
  MRB58_08125: ABC transporter ATP-binding protein [K01996]
  MRB58_09745: ABC transporter ATP-binding protein [K01996]
  MRB58_10360: ABC transporter ATP-binding protein [K01996]
  MRB58_11905: ABC transporter ATP-binding protein [K01996]
  MRB58_12180: ABC transporter ATP-binding protein [K01996]
  MRB58_12320: ABC transporter ATP-binding protein [K01996]
  MRB58_12555: ABC transporter ATP-binding protein [K01996]
  MRB58_14190: ABC transporter ATP-binding protein [K01996]
  MRB58_15000: ABC transporter ATP-binding protein [K01996]
  MRB58_15935: ABC transporter ATP-binding protein [K01996]
  MRB58_17510: ABC transporter ATP-binding protein [K01996]
  MRB58_18995: ATP-binding cassette domain-containing protein [K01996]
  MRB58_19465: ABC transporter ATP-binding protein [K01996]
  MRB58_23730: ATP-binding cassette domain-containing protein [K01996]
  MRB58_24180: ATP-binding cassette domain-containing protein [K01996]
  MRB58_00615: branched-chain amino acid ABC transporter permease [K01997]
  MRB58_01855: branched-chain amino acid ABC transporter permease [K01997]
  MRB58_02005: branched-chain amino acid ABC transporter permease [K01997]
  MRB58_02510: ABC transporter permease [K01997, K01998]
  MRB58_03730: branched-chain amino acid ABC transporter permease [K01997]
  MRB58_04065: branched-chain amino acid ABC transporter permease [K01997]
  MRB58_04535: branched-chain amino acid ABC transporter permease [K01997]
  MRB58_05845: branched-chain amino acid ABC transporter permease [K01997]
  MRB58_06065: branched-chain amino acid ABC transporter permease [K01997]
  MRB58_06335: branched-chain amino acid ABC transporter permease [K01997]
  MRB58_08140: branched-chain amino acid ABC transporter permease [K01997]
  MRB58_09740: branched-chain amino acid ABC transporter permease [K01997]
  MRB58_10375: branched-chain amino acid ABC transporter permease [K01997]
  MRB58_11900: branched-chain amino acid ABC transporter permease [K01997]
  MRB58_12185: branched-chain amino acid ABC transporter permease [K01997]
  MRB58_12305: branched-chain amino acid ABC transporter permease [K01997]
  MRB58_12565: branched-chain amino acid ABC transporter permease [K01997]
  MRB58_14205: branched-chain amino acid ABC transporter permease [K01997]
  MRB58_15010: branched-chain amino acid ABC transporter permease [K01997]
  MRB58_15950: branched-chain amino acid ABC transporter permease [K01997]
  MRB58_17505: branched-chain amino acid ABC transporter permease [K01997]
  MRB58_18960: branched-chain amino acid ABC transporter permease [K01997]
  MRB58_19010: branched-chain amino acid ABC transporter permease [K01997]
  MRB58_19480: branched-chain amino acid ABC transporter permease [K01997]
  MRB58_23715: branched-chain amino acid ABC transporter permease [K01997]
  MRB58_24175: branched-chain amino acid ABC transporter permease [K01997]
  MRB58_00620: branched-chain amino acid ABC transporter permease [K01998]
  MRB58_01850: branched-chain amino acid ABC transporter permease [K01998]
  MRB58_03725: branched-chain amino acid ABC transporter permease [K01998]
  MRB58_04070: branched-chain amino acid ABC transporter permease [K01998]
  MRB58_04540: branched-chain amino acid ABC transporter permease [K01998]
  MRB58_05850: branched-chain amino acid ABC transporter permease [K01998]
  MRB58_06060: branched-chain amino acid ABC transporter permease [K01998]
  MRB58_06330: branched-chain amino acid ABC transporter permease [K01998]
  MRB58_08135: branched-chain amino acid ABC transporter permease [K01998]
  MRB58_10370: branched-chain amino acid ABC transporter permease [K01998]
  MRB58_11895: branched-chain amino acid ABC transporter permease [K01998]
  MRB58_12190: branched-chain amino acid ABC transporter permease [K01998]
  MRB58_12310: branched-chain amino acid ABC transporter permease [K01998]
  MRB58_12570: branched-chain amino acid ABC transporter permease [K01998]
  MRB58_14200: branched-chain amino acid ABC transporter permease [K01998]
  MRB58_15015: branched-chain amino acid ABC transporter permease [K01998]
  MRB58_17500: branched-chain amino acid ABC transporter permease [K01998]
  MRB58_19005: branched-chain amino acid ABC transporter permease [K01998]
  MRB58_19475: branched-chain amino acid ABC transporter permease [K01998]
  MRB58_23720: branched-chain amino acid ABC transporter permease [K01998]
  MRB58_24170: branched-chain amino acid ABC transporter permease [K01998]
  MRB58_00625: ABC transporter substrate-binding protein [K01999]
  MRB58_01730: ABC transporter substrate-binding protein [K01999]
  MRB58_01990: ABC transporter substrate-binding protein [K01999]
  MRB58_02180: transporter substrate-binding domain-containing protein [K01999]
  MRB58_02505: ABC transporter substrate-binding protein [K01999]
  MRB58_03735: ABC transporter substrate-binding protein [K01999]
  MRB58_04060: ABC transporter substrate-binding protein [K01999]
  MRB58_04520: ABC transporter substrate-binding protein [K01999]
  MRB58_05865: ABC transporter substrate-binding protein [K01999]
  MRB58_06070: amino acid ABC transporter substrate-binding protein [K01999]
  MRB58_06355: ABC transporter substrate-binding protein [K01999]
  MRB58_08145: ABC transporter substrate-binding protein [K01999]
  MRB58_09750: ABC transporter substrate-binding protein [K01999]
  MRB58_10380: ABC transporter substrate-binding protein [K01999]
  MRB58_11745: ABC transporter substrate-binding protein [K01999]
  MRB58_11890: ABC transporter substrate-binding protein [K01999]
  MRB58_12170: ABC transporter substrate-binding protein [K01999]
  MRB58_12290: ABC transporter substrate-binding protein [K01999]
  MRB58_12560: ABC transporter substrate-binding protein [K01999]
  MRB58_14210: branched-chain amino acid ABC transporter substrate-binding protein [K01999]
  MRB58_15005: ABC transporter substrate-binding protein [K01999]
  MRB58_15955: substrate-binding protein [K01999]
  MRB58_17495: ABC transporter substrate-binding protein [K01999]
  MRB58_18965: ABC transporter substrate-binding protein [K01999]
  MRB58_19015: ABC transporter substrate-binding protein [K01999]
  MRB58_19485: ABC transporter substrate-binding protein [K01999]
  MRB58_20470: transporter substrate-binding domain-containing protein [K01999]
  MRB58_23710: ABC transporter substrate-binding protein [K01999]
  MRB58_24210: ABC transporter substrate-binding protein [K01999]
  MRB58_24370: ABC transporter substrate-binding protein [K01999]
  MRB58_00430: ABC transporter ATP-binding protein [K02031]
  MRB58_03305: ABC transporter ATP-binding protein [K02031]
  MRB58_05315: ABC transporter ATP-binding protein [K02031]
  MRB58_05640: dipeptide ABC transporter ATP-binding protein [K02031]
  MRB58_05990: ABC transporter ATP-binding protein [K02031]
  MRB58_06400: ABC transporter ATP-binding protein [K02031]
  MRB58_08250: ABC transporter ATP-binding protein [K02031]
  MRB58_08775: ABC transporter ATP-binding protein [K02031]
  MRB58_10000: ABC transporter ATP-binding protein [K02031]
  MRB58_14630: ABC transporter ATP-binding protein [K02031]
  MRB58_14760: ABC transporter ATP-binding protein [K02031]
  MRB58_19930: ABC transporter ATP-binding protein [K02031]
  MRB58_19990: dipeptide\/oligopeptide\/nickel ABC transporter permease\/ATP-binding protein [K02031]
  MRB58_20960: ABC transporter ATP-binding protein [K02031]
  MRB58_21645: ABC transporter ATP-binding protein [K02031]
  MRB58_22020: dipeptide\/oligopeptide\/nickel ABC transporter permease\/ATP-binding protein [K02031]
  MRB58_23695: ABC transporter ATP-binding protein [K02031]
  MRB58_24285: ABC transporter ATP-binding protein [K02031]
  MRB58_05320: ATP-binding cassette domain-containing protein [K02032]
  MRB58_05995: ABC transporter ATP-binding protein [K02032]
  MRB58_06395: ATP-binding cassette domain-containing protein [K02032]
  MRB58_14625: dipeptide ABC transporter ATP-binding protein [K02032]
  MRB58_21650: ATP-binding cassette domain-containing protein [K02032]
  MRB58_23700: ATP-binding cassette domain-containing protein [K02032]
  MRB58_24290: ABC transporter ATP-binding protein [K02032]
  MRB58_00420: ABC transporter permease [K02033]
  MRB58_02335: ABC transporter permease [K02033]
  MRB58_03295: ABC transporter permease [K02033]
  MRB58_05305: ABC transporter permease [K02033]
  MRB58_05675: ABC transporter permease [K02033]
  MRB58_05980: ABC transporter permease [K02033]
  MRB58_06415: ABC transporter permease [K02033]
  MRB58_08260: ABC transporter permease [K02033]
  MRB58_08770: ABC transporter permease [K02033]
  MRB58_09990: ABC transporter permease [K02033]
  MRB58_14640: ABC transporter permease [K02033]
  MRB58_14770: ABC transporter permease [K02033]
  MRB58_19940: ABC transporter permease [K02033]
  MRB58_19995: ABC transporter permease [K02033]
  MRB58_20970: ABC transporter permease [K02033]
  MRB58_21635: ABC transporter permease [K02033]
  MRB58_22025: ABC transporter permease [K02033]
  MRB58_23855: ABC transporter permease [K02033]
  MRB58_24275: ABC transporter permease [K02033]
  MRB58_00425: ABC transporter permease [K02034]
  MRB58_02330: ABC transporter permease [K02034]
  MRB58_03300: ABC transporter permease [K02034]
  MRB58_05310: ABC transporter permease [K02034]
  MRB58_05680: ABC transporter permease [K02034]
  MRB58_05985: ABC transporter permease [K02034]
  MRB58_06410: ABC transporter permease [K02034]
  MRB58_08255: ABC transporter permease [K02034]
  MRB58_08765: ABC transporter permease [K02034]
  MRB58_09995: ABC transporter permease [K02034]
  MRB58_14635: ABC transporter permease [K02034]
  MRB58_14765: ABC transporter permease [K02034]
  MRB58_19935: ABC transporter permease [K02034]
  MRB58_20975: ABC transporter permease [K02034]
  MRB58_21640: ABC transporter permease [K02034]
  MRB58_23860: ABC transporter permease [K02034]
  MRB58_24280: ABC transporter permease [K02034]
  MRB58_00415: ABC transporter substrate-binding protein [K02035]
  MRB58_02325: ABC transporter substrate-binding protein [K02035]
  MRB58_03290: ABC transporter substrate-binding protein [K02035]
  MRB58_05300: ABC transporter substrate-binding protein [K02035]
  MRB58_05655: ABC transporter substrate-binding protein [K02035]
  MRB58_05975: ABC transporter substrate-binding protein [K02035]
  MRB58_06420: ABC transporter substrate-binding protein [K02035]
  MRB58_08265: ABC transporter substrate-binding protein [K02035]
  MRB58_08760: ABC transporter substrate-binding protein [K02035]
  MRB58_09985: ABC transporter substrate-binding protein [K02035]
  MRB58_14655: ABC transporter substrate-binding protein [K02035]
  MRB58_14775: ABC transporter substrate-binding protein [K02035]
  MRB58_19945: ABC transporter substrate-binding protein [K02035]
  MRB58_20000: ABC transporter substrate-binding protein [K02035]
  MRB58_20965: ABC transporter substrate-binding protein [K02035]
  MRB58_21630: ABC transporter substrate-binding protein [K02035]
  MRB58_22030: ABC transporter substrate-binding protein [K02035]
  MRB58_22580: extracellular solute-binding protein [K02035]
  MRB58_23845: ABC transporter substrate-binding protein [K02035]
  MRB58_23850: ABC transporter substrate-binding protein [K02035]
  MRB58_24270: ABC transporter substrate-binding protein [K02035]
  MRB58_01315: ABC transporter ATP-binding protein [K02052]
  MRB58_04700: ABC transporter ATP-binding protein [K02052]
  MRB58_08020: ABC transporter ATP-binding protein [K02052]
  MRB58_12525: ABC transporter ATP-binding protein [K02052]
  MRB58_12605: ABC transporter ATP-binding protein [K02052]
  MRB58_14020: ABC transporter ATP-binding protein [K02052]
  MRB58_01330: ABC transporter permease [K02053]
  MRB58_03260: ABC transporter permease [K02053]
  MRB58_04715: ABC transporter permease [K02053]
  MRB58_08005: ABC transporter permease [K02053]
  MRB58_12540: ABC transporter permease [K02053]
  MRB58_12600: ABC transporter permease [K02053]
  MRB58_14025: ABC transporter permease [K02053]
  MRB58_01325: ABC transporter permease [K02054]
  MRB58_04710: ABC transporter permease [K02054]
  MRB58_08010: ABC transporter permease [K02054]
  MRB58_12535: ABC transporter permease [K02054]
  MRB58_12615: ABC transporter permease [K02054]
  MRB58_14030: ABC transporter permease [K02054]
  MRB58_01320: extracellular solute-binding protein [K02055]
  MRB58_03245: extracellular solute-binding protein [K02055]
  MRB58_04705: extracellular solute-binding protein [K02055]
  MRB58_04955: ABC transporter substrate-binding protein [K02055]
  MRB58_08015: ABC transporter substrate-binding protein [K02055]
  MRB58_12530: PotD\/PotF family extracellular solute-binding protein [K02055]
  MRB58_12610: extracellular solute-binding protein [K02055]
  MRB58_14035: ABC transporter substrate-binding protein [K02055]
  secA (MRB58_15255): preprotein translocase subunit SecA [K03070; EC 7.4.2.8]
  secB (MRB58_09840): preprotein translocase subunit SecB [K03071]
  secE (MRB58_03640): preprotein translocase subunit SecE [K03073]
  secG (MRB58_03495): preprotein translocase subunit SecG [K03075]
  secY (MRB58_05120): preprotein translocase subunit SecY [K03076]
  ffh (MRB58_06895): signal recognition particle protein [K03106; EC 3.6.5.4]
  ftsY (MRB58_19300): fused signal recognition particle receptor [K03110]
  yajC (MRB58_21925): preprotein translocase subunit YajC [K03210]
  yidC (MRB58_16620): YidC/Oxa1 family membrane protein insertase [K03217]
  hfq (MRB58_22675): host factor-I protein [K03666]
  MRB58_07295: PhzF family phenazine biosynthesis protein [K06998; EC 5.3.3.17]
  ribD (MRB58_18435): bifunctional diaminohydroxyphosphoribosylaminopyrimidine deaminase/5-amino-6-(5-phosphoribosylamino)uracil reductase RibD [K11752; EC 3.5.4.26, 1.1.1.193]
  MRB58_20145: N-acyl homoserine lactonase family protein [K13075; EC 3.1.1.81]
  MRB58_08460: GNAT family N-acetyltransferase [K20248; EC 2.3.1.184]

This pathway is Quorum sensing - Acuticoccus sp. I52.16.1.
KEGG pathway acut02024
Class: Cellular Processes > Cellular community - prokaryotes
